# Photosynthesis > calvin cycle > ribulose-1,5-bisphosphat carboxylase/oxygenase (RuBisCo) activity > RuBisCo heterodimer

Organism: Coffea canephora
Source: MapMan bin assignment (PLAZA 5.0)

Photosynthesis > calvin cycle > ribulose-1,5-bisphosphat carboxylase/oxygenase (RuBisCo) activity > RuBisCo heterodimer > small subunit (3):
- Cc00_g15710
- Cc06_g13150
- Cc00_g28090

Identifier: 1.2.1.1
Parent bin: Photosynthesis > calvin cycle > ribulose-1,5-bisphosphat carboxylase/oxygenase (RuBisCo) activity
Child terms with annotated genes: Photosynthesis > calvin cycle > ribulose-1,5-bisphosphat carboxylase/oxygenase (RuBisCo) activity > RuBisCo heterodimer > small subunit (3)
